A KEGG organism pathway
Organism: Poeciliopsis prolifica (blackstripe livebearer) (Eukaryotes > Animals > Fishes > other Teleostei)
Projected from a reference pathway through KEGG orthologs, so not all of it need apply to this organism.

Interactions and regulation (reference wiring, genes placed by orthology)
- 129364308 [AMFR] activates the complex of uba52 group (uba52, ubb, 129355069 [RP-S27Ae], 129355943 [RP-S27Ae]) + mfn1b group (mfn1b, mfn2, rhot1a, rhot2, fkbp16, fkbp8, tomm70, 129351702 [MFN1]) by ubiquitination.
- traf2b/129351631 [TRAF2]/129374289 [TRAF2] activates the complex of uba52 group + mfn1b group by ubiquitination.
- ambra1b activates pink1 and huwe1.
- pink1 activates bcl2l1/129358214 [BCL2L1] by phosphorylation.
- bcl2l1/129358214 [BCL2L1] inhibits pgam5.
- pgam5 inhibits fundc1/129379009 [FUNDC1] by dephosphorylation.
- fundc1/129379009 [FUNDC1] binds gabarapa group (gabarapa, gabarapl2, map1lc3b, map1lc3cl, map1lc3a, 129355523 [GABARAP], zgc:92606, 129355565 [MAP1LC], 129357061 [MAP1LC]).
- huwe1 activates the complex of uba52 group + mfn1b group by ubiquitination.
- The complex of pink1 + tomm40/si:dkey-71l1.1 + tomm70 + tomm20a + tomm7 activates siah1, arih1 and becn1.
- The complex of pink1 + tomm40/si:dkey-71l1.1 + tomm70 + tomm20a + tomm7 activates 129356086 [PARK2] by phosphorylation.
- arih1 activates the complex of uba52 group + mfn1b group by ubiquitination.
- siah1 activates the complex of uba52 group + mfn1b group by ubiquitination.
- 129356086 [PARK2] activates the complex of uba52 group + mfn1b group by ubiquitination.
- 129356086 [PARK2] inhibits mfn2.
- mfn2 binds opa1.
- mul3/mul2/mul1 activates the complex of uba52 group + mfn1b group by ubiquitination.
- tbk1 activates 129354325 [SQSTM1], calcoco2 and optn by phosphorylation.
- calcoco2 binds gabarapa group.
- 129354325 [SQSTM1] binds gabarapa group.
- optn binds gabarapa group.
- usp8 activates 129356086 [PARK2].
- 129376219 [USP15] inhibits mfn1b group.
- mfn1b group binds tax1bp1b/tax1bp1a, 129354325 [SQSTM1], calcoco2, optn and nbr1a.
- tax1bp1b/tax1bp1a binds gabarapa group.
- nbr1a binds gabarapa group.
- usp30 inhibits mfn1b group.
- csnk2a2b group (csnk2a2b, csnk2b, 129356383 [CSNK2A], 129356650 [CSNK2A], 129358452 [CSNK2A], 129371380 [CSNK2A], 129371553 [CSNK2B]) inhibits fundc1/129379009 [FUNDC1] by phosphorylation.
- src/129372681 [SRC] inhibits fundc1/129379009 [FUNDC1] by phosphorylation.
- ulk1b/ulk1a activates fundc1/129379009 [FUNDC1], bnip4/zgc:73226 and bnip3lb/bnip3la by phosphorylation.
- bnip3lb/bnip3la binds gabarapa group.
- bnip4/zgc:73226 binds gabarapa group.
- eif2ak3 activates eif2s1b by phosphorylation.
- eif2s1b activates atf4b/atf4a.
- atf4b/atf4a induces expression of 129356086 [PARK2].
- kras group (kras, rras, rras2, 129361070 [HRAS], zgc:55558, 129374517 [MRAS]) indirectly activates hif1al/hif1aa.
- hif1al/hif1aa induces expression of bnip4/zgc:73226 and bnip3lb/bnip3la.
- mapk8a group (mapk8a, mapk9, mapk10, 129377482 [JNK]) activates jun/129355050 [JUN]/129361914 [JUN] by phosphorylation.
- e2f1 induces expression of bnip4/zgc:73226.
- rela represses expression of bnip4/zgc:73226.
- fkbp16/fkbp8 binds gabarapa group.
- mul3/mul2/mul1 binds gabarapa group.
- samm50/samm50l binds gabarapa group.
- 129352715 [PHB2]/129354653 [PHB2] binds gabarapa group.
- nlrx1 binds gabarapa group.
- mtx3/129353584 [MTX] binds gabarapa group.
- sp1 induces expression of bnip3lb/bnip3la.
- tp53 induces expression of bnip3lb/bnip3la.
- 129371903 [RABGEF1] activates rab5ab group (rab5ab, rab5b, rab5c, 129375108 [RAB5A], 129368301 [RAB5C]).
- The complex of mon1bb/mon1a + ccz1 activates rab7a/si:dkey-13a21.4/129358330 [RAB7A].
- 129356086 [PARK2] indirectly activates mitfa/mitfb, tfeb and tfe3b.
- fis1 activates tbc1d15/tbc1d17/129367411 [TBC1D15].
- tbc1d15/tbc1d17/129367411 [TBC1D15] activates rab7a/si:dkey-13a21.4/129358330 [RAB7A].

Genes
- 129361070: GTPase HRas [K02833]
- uba52 (129371971): ubiquitin-large subunit ribosomal protein L40e [K02927]
- 129355069: ubiquitin-40S ribosomal protein S27a [K02977]
- 129355943: LOW QUALITY PROTEIN: ubiquitin-40S ribosomal protein S27a-like [K02977]
- 129356383: casein kinase II subunit alpha'-like [K03097; EC 2.7.11.1]
- 129356650: casein kinase II subunit alpha'-like [K03097; EC 2.7.11.1]
- 129358452: casein kinase II subunit alpha-like isoform X1 [K03097; EC 2.7.11.1]
- csnk2a2b (129365877): casein kinase II subunit alpha' [K03097; EC 2.7.11.1]
- 129371380: casein kinase II subunit alpha [K03097; EC 2.7.11.1]
- csnk2b (129354187): casein kinase II subunit beta [K03115]
- 129371553: casein kinase II subunit beta-like [K03115]
- 129351631: TNF receptor-associated factor 2 [K03173; EC 2.3.2.27]
- traf2b (129366457): TNF receptor-associated factor 2 isoform X1 [K03173; EC 2.3.2.27]
- 129374289: TNF receptor-associated factor 2 [K03173; EC 2.3.2.27]
- eif2s1b (129375228): eukaryotic translation initiation factor 2 subunit 1b [K03237]
- atf4b (129363883): activating transcription factor 4b [K04374]
- atf4a (129366819): cyclic AMP-dependent transcription factor ATF-4 isoform X1 [K04374]
- mapk8a (129359549): mitogen-activated protein kinase 8 isoform X1 [K04440; EC 2.7.11.24]
- mapk9 (129362518): mitogen-activated protein kinase 9 isoform X1 [K04440; EC 2.7.11.24]
- mapk10 (129374084): mitogen-activated protein kinase 10 isoform X1 [K04440; EC 2.7.11.24]
- 129377482: mitogen-activated protein kinase 8 isoform X1 [K04440; EC 2.7.11.24]
- 129355050: transcription factor AP-1 [K04448]
- 129361914: transcription factor AP-1 [K04448]
- jun (129378374): transcription factor AP-1 [K04448]
- tp53 (129354903): cellular tumor antigen p53 [K04451]
- siah1 (129363518): E3 ubiquitin-protein ligase SIAH1 [K04506; EC 2.3.2.27]
- 129356086: parkin [K04556; EC 2.3.2.31]
- 129358214: bcl-2-like protein 1 [K04570]
- bcl2l1 (129371764): bcl-2-like protein 1 [K04570]
- sp1 (129355044): transcription factor Sp1 [K04684]
- rela (129378345): transcription factor p65 isoform X1 [K04735]
- tbk1 (129351908): serine/threonine-protein kinase TBK1 [K05410; EC 2.7.11.10]
- pink1 (129376993): serine/threonine-protein kinase PINK1, mitochondrial [K05688; EC 2.7.11.1]
- 129372681: proto-oncogene tyrosine-protein kinase Src isoform X1 [K05704; EC 2.7.10.2]
- src (129377072): proto-oncogene tyrosine-protein kinase Src isoform X1 [K05704; EC 2.7.10.2]
- mfn2 (129371796): mitofusin 2 [K06030; EC 3.6.5.-]
- samm50 (129367547): sorting and assembly machinery component 50 homolog A isoform X1 [K07277]
- samm50l (129376086): sorting and assembly machinery component 50 homolog B [K07277]
- zgc:55558 (129363290): GTPase KRas [K07827]
- kras (129365107): GTPase KRas isoform X1 [K07827]
- rras (129363831): ras-related protein R-Ras [K07830]
- rras2 (129364040): ras-related protein R-Ras2 [K07830]
- 129374517: Ras-related protein M-Ras [K07831]
- rhot1a (129363215): mitochondrial Rho GTPase 1 [K07870; EC 3.6.5.-]
- rhot2 (129377783): mitochondrial Rho GTPase 2 [K07871; EC 3.6.5.-]
- rab5ab (129371007): RAB5A, member RAS oncogene family, b [K07887]
- 129375108: ras-related protein Rab-5A isoform X1 [K07887]
- rab5b (129379156): LOW QUALITY PROTEIN: ras-related protein Rab-5B [K07888]
- 129368301: ras-related protein Rab-5C-like [K07889]
- rab5c (129373875): ras-related protein Rab-5C [K07889]
- rab7a (129354213): ras-related protein Rab-7a [K07897; EC 3.6.5.2]
- si:dkey-13a21.4 (129354582): ras-related protein rab7 isoform X1 [K07897; EC 3.6.5.2]
- 129358330: ras-related protein rab7 [K07897; EC 3.6.5.2]
- hif1al (129358811): hypoxia-inducible factor 1 alpha [K08268]
- hif1aa (129374772): hypoxia-inducible factor 1 alpha [K08268]
- becn1 (129367961): beclin [K08334]
- gabarapa (129354900): GABA(A) receptor-associated protein [K08341]
- 129355523: GABA(A) receptor-associated protein [K08341]
- gabarapl2 (129361825): GABA(A) receptor-associated protein [K08341]
- zgc:92606 (129371455): GABA(A) receptor-associated protein [K08341]
- ubb (129368503): polyubiquitin-B [K08770]
- eif2ak3 (129377287): eukaryotic translation initiation factor 2-alpha kinase 3 [K08860; EC 2.7.11.1]
- tfe3b (129355462): transcription factor E3 [K09105]
- foxo3b (129352427): forkhead box protein O3 [K09408]
- foxo3a (129365382): forkhead box protein O3 [K09408]
- foxo6b (129376380): forkhead box protein O3 [K09408]
- mitfa (129355522): microphthalmia-associated transcription factor [K09455]
- mitfb (129370294): microphthalmia-associated transcription factor [K09455]
- fkbp16 (129354592): FK506-binding protein 8 [K09574; EC 5.2.1.8]
- fkbp8 (129378036): FK506-binding protein 8 [K09574; EC 5.2.1.8]
- 129355565: microtubule-associated protein 1 light chain [K10435]
- 129357061: microtubule-associated protein 1 light chain [K10435]
- map1lc3b (129362086): microtubule-associated protein 1 light chain [K10435]
- map1lc3cl (129362675): microtubule-associated protein 1 light chain [K10435]
- map1lc3a (129372675): microtubule-associated protein 1 light chain [K10435]
- huwe1 (129372243): E3 ubiquitin-protein ligase HUWE1 [K10592; EC 2.3.2.26]
- 129364308: E3 ubiquitin-protein ligase AMFR [K10636; EC 2.3.2.36]
- si:dkey-71l1.1 (129368777): LOW QUALITY PROTEIN: mitochondrial import receptor subunit TOM40B [K11518]
- tomm40 (129370825): mitochondrial import receptor subunit TOM40 homolog [K11518]
- usp8 (129369527): LOW QUALITY PROTEIN: ubiquitin carboxyl-terminal hydrolase 8 [K11839; EC 3.4.19.12]
- usp30 (129372005): ubiquitin carboxyl-terminal hydrolase 30 isoform X1 [K11851; EC 3.4.19.12]
- arih1 (129362584): ariadne-1 [K11968; EC 2.3.2.31]
- nlrx1 (129369980): NLR family member X1 [K12653]
- zgc:136908 (129367199): transitional endoplasmic reticulum ATPase [K13525]
- vcp (129372051): transitional endoplasmic reticulum ATPase [K13525]
- 129354325: sequestosome-1-like [K14381]
- bnip4 (129360122): BCL2 interacting protein 4 [K15464]
- zgc:73226 (129374328): BCL2/adenovirus E1B 19 kDa protein-interacting protein 3 [K15464]
- bnip3lb (129366309): BCL2 interacting protein 3 like b [K15465]
- bnip3la (129372984): BCL2 interacting protein 3 like a [K15465]
- tfeb (129358226): transcription factor EB isoform X1 [K15590]
- pgam5 (129373119): serine/threonine-protein phosphatase PGAM5 [K15637; EC 3.1.3.16]
- mul3 (129361633): E3 ubiquitin-protein ligase MUL1 [K15688; EC 2.3.2.27]
- mul2 (129362101): E3 ubiquitin-protein ligase MUL1 [K15688; EC 2.3.2.27]
- mul1 (129376973): E3 ubiquitin-protein ligase MUL1 [K15688; EC 2.3.2.27]
- opa1 (129370224): optic atrophy protein 1 [K17079; EC 3.6.5.5]
- 129352715: prohibitin-2-like [K17081]
- 129354653: prohibitin-2-like isoform X1 [K17081]
- e2f1 (129371813): transcription factor E2F1 [K17454]
- tomm70 (129377839): mitochondrial import receptor subunit TOM70 [K17768]
- tomm20a (129359524): translocase of outer mitochondrial membrane 20 [K17770]
- tomm7 (129378525): mitochondrial import receptor subunit TOM7 homolog [K17771]
- 129353584: LOW QUALITY PROTEIN: metaxin-1-like [K17776]
- mtx3 (129372043): metaxin-3 isoform X1 [K17776]
- atg9b (129362032): autophagy-related protein 9 [K17907]
- atg9a (129365471): autophagy-related protein 9 [K17907]
- fis1 (129379525): mitochondrial fission 1 protein [K17969]
- ambra1b (129361652): activating molecule in BECN1-regulated autophagy protein 1 [K17985]
- 129379009: FUN14 domain-containing protein 1 [K17986]
- fundc1 (129379216): FUN14 domain-containing protein 1 [K17986]
- nbr1a (129368058): next to BRCA1 gene 1 protein [K17987]
- tbc1d17 (129373931): TBC1 domain family member 17 [K19945]
- optn (129376226): optineurin [K19946]
- 129371903: rab5 GDP/GTP exchange factor-like [K20131]
- tbc1d15 (129355937): TBC1 domain family member 15 [K20168]
- 129367411: TBC1 domain family member 15 [K20168]
- mon1bb (129353674): vacuolar fusion protein MON1 [K20195]
- mon1a (129355429): vacuolar fusion protein MON1 [K20195]
- 129376219: ubiquitin carboxyl-terminal hydrolase 15-like isoform X1 [K21343; EC 3.4.19.12]
- tax1bp1b (129371261): Tax1-binding protein 1 [K21347]
- tax1bp1a (129378593): Tax1-binding protein 1 [K21347]
- calcoco2 (129367954): calcium-binding and coiled-coil domain-containing protein 2 [K21348]
- 129351702: mitofusin 1 [K21356; EC 3.6.5.-]
- mfn1b (129370246): mitofusin 1 [K21356; EC 3.6.5.-]
- ulk1b (129366635): serine/threonine-protein kinase ULK1 [K21357; EC 2.7.11.1]
- ulk1a (129372919): serine/threonine-protein kinase ULK1a isoform X1 [K21357; EC 2.7.11.1]
- ccz1 (129352252): vacuolar fusion protein CCZ1, animal type [K27045]

This pathway is Mitophagy - animal - Poeciliopsis prolifica (blackstripe livebearer).
KEGG pathway pprl04137
Class: Cellular Processes > Transport and catabolism

Mitochondria act as the energy powerhouse of the cell, and are essential for eukaryotic cells to grow and function normally. However, deleterious byproducts of oxidative phosphorylation process called reactive oxidative species (ROS) lead to mitochondrial dysfunction. If the damage is too excessive to be repaired, such mitochondria are selectively recognized and targeted for degradation by a specific mode of autophagy, termed mitophagy. The loss of the mitochondrial membrane potential can induce mitophagy, involving the kinase PINK1 and the E3 ligase Parkin. PINK1 serves as the sensor for the mitochondrial depolarization and recruits Parkin, followed by ubiquitin-dependent recruitment of mitophagy receptors. There are also several PINK1/Parkin-independent mitophagy pathways, in which a group of LIR-containing receptors are required in response to different stimuli. Mitophagy contributes to the maintenance of a healthy mitochondrial network and the prevention of programmed cell death.
